# Th1 and Th2 cell differentiation - Phocoena sinus (vaquita)
KEGG pathway psiu04658
Organism: Phocoena sinus (vaquita) (Eukaryotes > Animals > Mammals > Artiodactyla)
Derived from the reference map by orthology, which does not show that the pathway is active here.
Class: Organismal Systems > Immune system

Immunity to different classes of microorganisms is orchestrated by separate lineages of effector T helper (TH)-cells, which differentiate from naive CD4+ precursor cells in response to cues provided by antigen presenting cells (APC) and include T helper type 1 (Th1) and Th2. Th1 cells are characterized by the transcription factor T-bet and signal transducer and activator of transcription (STAT) 4, and the production of IFN-gamma. These cells stimulate strong cell-mediated immune responses, particularly against intracellular pathogens. On the other hand, transcription factors like GATA-3 and STAT6 drive the generation of Th2 cells that produce IL-4, IL-5 and IL-13 and are necessary for inducing the humoral response to combat parasitic helminths (type 2 immunity) and isotype switching to IgG1 and IgE. The balance between Th1/Th2 subsets determines the susceptibility to disease states, where the improper development of Th2 cells can lead to allergy, while an overactive Th1 response can lead to autoimmunity.

Interactions and regulation (reference wiring, genes placed by orthology)
* DLL3/DLL4/DLL1 activates NOTCH3.
* NOTCH3 activates the complex of MAML1/MAML3/MAML2 + RBPJL/116754184 [RBPSUH] and the complex of NFKB1 + RELA.
* The complex of NFKB1 + RELA induces expression of IFNG.
* The complex of MAML1/MAML3/MAML2 + RBPJL/116754184 [RBPSUH] induces expression of TBX21.
* IFNG activates IFNGR1/IFNGR2.
* IFNGR1/IFNGR2 activates STAT1.
* IFNGR1/IFNGR2 binds JAK1/JAK2.
* STAT1 induces expression of TBX21, IFNG and IL12RB1/IL12RB2.
* IL12A/IL12B activates IL12RB1/IL12RB2.
* IL12RB1/IL12RB2 activates STAT4.
* IL12RB1/IL12RB2 binds JAK2 and TYK2.
* STAT4 induces expression of TBX21, IFNG and IL12RB1/IL12RB2.
* CD4 binds LCK.
* LCK activates 116764531 [ZAP70].
* 116764531 [ZAP70] activates LAT.
* LAT activates PLCG1.
* PLCG1 activates D-myo-Inositol 1,4,5-trisphosphate and Diacylglycerol.
* Diacylglycerol activates PRKCQ.
* PRKCQ indirectly activates CHUK/IKBKB/IKBKG.
* CHUK/IKBKB/IKBKG phosphorylates NFKBIB/NFKBIA/NFKBIE.
* Calcium cation activates PPP3CB group (PPP3CB, PPP3CA, PPP3CC, PPP3R2, PPP3R1).
* PPP3CB group activates NFATC2/NFATC1/NFATC3 by dephosphorylation.
* NFATC2/NFATC1/NFATC3 induces expression of TBX21, IFNG, IL12RB1/IL12RB2, GATA3, IL2RA, IL4R, IL4, IL2, IL5 and IL13.
* 116762318 [MHC2] group (116762318 [MHC2], 116762319 [MHC2], 116762320 [MHC2], 116762321 [MHC2], 116762322 [MHC2], 116762323 [MHC2], 116762693 [MHC2], 116762836 [MHC2], 116762888 [MHC2]) activates CD247.
* CD247 binds 116764531 [ZAP70].
* MAPK1/MAPK3 activates FOS by phosphorylation.
* FOS induces expression of TBX21, IFNG, IL12RB1/IL12RB2, GATA3, IL2RA, IL4R, IL4, IL2, IL5 and IL13.
* NFKB1/RELA dissociates from NFKBIB/NFKBIA/NFKBIE.
* NFKB1/RELA induces expression of TBX21, IFNG, IL12RB1/IL12RB2, GATA3, IL2RA, IL4R, IL4, IL2, IL5 and IL13.
* IL2 activates IL2RA/IL2RB/IL2RG.
* IL2RA/IL2RB/IL2RG activates STAT5B/116745691 [STAT5A].
* IL2RA/IL2RB/IL2RG binds JAK1/JAK3.
* STAT5B/116745691 [STAT5A] induces expression of GATA3, IL2RA, IL4R, IL4 and IL2.
* MAPK12 group (MAPK12, MAPK11, MAPK13, MAPK14) activates JUN by phosphorylation.
* JUN induces expression of TBX21, IFNG, IL12RB1/IL12RB2, GATA3, IL2RA, IL4R, IL4, IL2, IL5 and IL13.
* MAPK8/MAPK9/MAPK10 activates JUN by phosphorylation.
* IL4 activates IL4R.
* IL4R activates STAT6.
* IL4R binds JAK1/JAK3.
* STAT6 induces expression of GATA3, IL2RA, IL4R, IL4 and IL2.
* GATA3 induces expression of GATA3, IL2RA, IL4R, IL4, IL2, IL5, IL13 and MAF.
* GATA3 inhibits TBX21.
* GATA3 represses expression of IL12RB1/IL12RB2.
* TBX21 induces expression of IFNG and IL12RB1/IL12RB2.
* TBX21 represses expression of GATA3 and IL4.
* TBX21 binds RUNX3.
* JAG1/JAG2 activates NOTCH1/NOTCH2.
* NOTCH1/NOTCH2 activates the complex of MAML1/MAML3/MAML2 + RBPJL/116754184 [RBPSUH].
* The complex of MAML1/MAML3/MAML2 + RBPJL/116754184 [RBPSUH] induces expression of GATA3 and IL4.
* MAF induces expression of IL2RA, IL4R and IL4.

Genes
* PLCG1 (116740089): 1-phosphatidylinositol 4,5-bisphosphate phosphodiesterase gamma-1 isoform X1 [K01116; EC 3.1.4.11]
* NFKB1 (116754222): nuclear factor NF-kappa-B p105 subunit isoform X1 [K02580]
* NFKBIB (116743662): NF-kappa-B inhibitor beta [K02581]
* NOTCH1 (116755204): neurogenic locus notch homolog protein 1 [K02599]
* PPP3CB (116741444): serine/threonine-protein phosphatase 2B catalytic subunit beta isoform isoform X1 [K04348; EC 3.1.3.16]
* PPP3CA (116753887): serine/threonine-protein phosphatase 2B catalytic subunit alpha isoform isoform X1 [K04348; EC 3.1.3.16]
* PPP3CC (116755228): serine/threonine-protein phosphatase 2B catalytic subunit gamma isoform isoform X1 [K04348; EC 3.1.3.16]
* MAPK1 (116738910): mitogen-activated protein kinase 1 [K04371; EC 2.7.11.24]
* MAPK3 (116740620): mitogen-activated protein kinase 3 isoform X1 [K04371; EC 2.7.11.24]
* FOS (116749519): proto-oncogene c-Fos [K04379]
* MAPK8 (116741257): mitogen-activated protein kinase 8 isoform X1 [K04440; EC 2.7.11.24]
* MAPK9 (116751302): mitogen-activated protein kinase 9 isoform X1 [K04440; EC 2.7.11.24]
* MAPK10 (116754735): mitogen-activated protein kinase 10 isoform X1 [K04440; EC 2.7.11.24]
* MAPK12 (116760605): mitogen-activated protein kinase 12 isoform X1 [K04441; EC 2.7.11.24]
* MAPK11 (116760782): mitogen-activated protein kinase 11 isoform X1 [K04441; EC 2.7.11.24]
* MAPK13 (116762796): mitogen-activated protein kinase 13 isoform X1 [K04441; EC 2.7.11.24]
* MAPK14 (116762798): mitogen-activated protein kinase 14 isoform X1 [K04441; EC 2.7.11.24]
* NFATC1 (116765202): nuclear factor of activated T-cells, cytoplasmic 1 isoform X1 [K04446]
* JAK2 (116755422): tyrosine-protein kinase JAK2 isoform X1 [K04447; EC 2.7.10.2]
* JUN (116761115): transcription factor AP-1 [K04448]
* CHUK (116741676): inhibitor of nuclear factor kappa-B kinase subunit alpha isoform X1 [K04467; EC 2.7.11.10]
* IFNG (116760539): interferon gamma [K04687]
* NFKBIA (116749797): NF-kappa-B inhibitor alpha [K04734]
* RELA (116758150): transcription factor p65 isoform X1 [K04735]
* IL12RB1 (116751673): interleukin-12 receptor subunit beta-1 isoform X1 [K05063]
* IL12RB2 (116764238): interleukin-12 receptor subunit beta-2 isoform X1 [K05064]
* IL2RA (116748786): interleukin-2 receptor subunit alpha [K05068]
* IL2RB (116760998): interleukin-2 receptor subunit beta isoform X1 [K05069]
* IL2RG (116747462): cytokine receptor common subunit gamma isoform X1 [K05070]
* IL4R (116740907): interleukin-4 receptor subunit alpha isoform X1 [K05071]
* IFNGR1 (116763420): interferon gamma receptor 1 isoform X1 [K05132]
* IFNGR2 (116752565): interferon gamma receptor 2 isoform X1 [K05133]
* IL12A (116753024): interleukin-12 subunit alpha isoform X1 [K05406]
* IL12B (116751765): interleukin-12 subunit beta [K05425]
* IL5 (116751662): interleukin-5 [K05428]
* IL2 (116754231): interleukin-2 [K05429]
* IL4 (116751393): interleukin-4 [K05430]
* IL13 (116751685): interleukin-13 [K05435]
* LCK (116759447): tyrosine-protein kinase Lck [K05856; EC 2.7.10.2]
* NFKBIE (116761653): NF-kappa-B inhibitor epsilon [K05872]
* DLL3 (116744176): delta-like protein 3 [K06051]
* DLL4 (116749020): delta-like protein 4 [K06051]
* DLL1 (116763800): delta-like protein 1 [K06051]
* JAG1 (116740302): protein jagged-1 isoform X1 [K06052]
* RBPJL (116741012): recombining binding protein suppressor of hairless-like protein [K06053]
* 116754184: recombining binding protein suppressor of hairless isoform X1 [K06053]
* MAML1 (116751353): mastermind [K06061]
* MAML3 (116753873): mastermind [K06061]
* MAML2 (116757897): mastermind [K06061]
* PPP3R2 (116755488): LOW QUALITY PROTEIN: calcineurin subunit B type 2 [K06268]
* PPP3R1 (116764139): calcineurin subunit B type 1 [K06268]
* CD3D (116758073): T-cell surface glycoprotein CD3 delta chain isoform X1 [K06450]
* CD3E (116758072): T-cell surface glycoprotein CD3 epsilon chain [K06451]
* CD3G (116757328): T-cell surface glycoprotein CD3 gamma chain [K06452]
* CD247 (116749538): T-cell surface glycoprotein CD3 zeta chain isoform X1 [K06453]
* CD4 (116761015): T-cell surface glycoprotein CD4 [K06454]
* 116762318: boLa class II histocompatibility antigen, DQB*0101 beta chain [K06752]
* 116762319: HLA class II histocompatibility antigen, DQ alpha 2 chain [K06752]
* 116762320: DLA class II histocompatibility antigen, DR-1 beta chain [K06752]
* 116762321: DLA class II histocompatibility antigen, DR-1 beta chain-like isoform X1 [K06752]
* 116762322: HLA class II histocompatibility antigen, DR alpha chain [K06752]
* 116762323: HLA class II histocompatibility antigen, DM alpha chain isoform X1 [K06752]
* 116762693: HLA class II histocompatibility antigen, DO beta chain [K06752]
* 116762836: HLA class II histocompatibility antigen, DO alpha chain-like [K06752]
* 116762888: HLA class II histocompatibility antigen, DM beta chain isoform X1 [K06752]
* IKBKB (116746707): inhibitor of nuclear factor kappa-B kinase subunit beta isoform X1 [K07209; EC 2.7.11.10]
* IKBKG (116747398): NF-kappa-B essential modulator isoform X1 [K07210]
* 116764531: tyrosine-protein kinase ZAP-70 [K07360; EC 2.7.10.2]
* LAT (116740145): linker for activation of T-cells family member 1 isoform X1 [K07362]
* MAF (116744539): transcription factor Maf isoform X1 [K09035]
* RUNX3 (116757670): runt-related transcription factor 3 [K09279]
* TBX21 (116746476): T-box transcription factor TBX21 [K10166]
* JAK1 (116756336): tyrosine-protein kinase JAK1 isoform X1 [K11217; EC 2.7.10.2]
* JAK3 (116751653): tyrosine-protein kinase JAK3 [K11218; EC 2.7.10.2]
* TYK2 (116751463): non-receptor tyrosine-protein kinase TYK2 isoform X1 [K11219; EC 2.7.10.2]
* STAT1 (116757187): signal transducer and activator of transcription 1-alpha/beta isoform X1 [K11220]
* STAT4 (116757074): signal transducer and activator of transcription 4 [K11222]
* 116745691: signal transducer and activator of transcription 5A isoform X1 [K11223]
* STAT5B (116745059): signal transducer and activator of transcription 5B isoform X1 [K11224]
* STAT6 (116760337): signal transducer and activator of transcription 6 isoform X1 [K11225]
* NFATC2 (116740306): nuclear factor of activated T-cells, cytoplasmic 2 isoform X1 [K17332]
* NFATC3 (116744362): nuclear factor of activated T-cells, cytoplasmic 3 isoform X1 [K17333]
* GATA3 (116749071): trans-acting T-cell-specific transcription factor GATA-3 isoform X1 [K17895]
* PRKCQ (116749251): protein kinase C theta type [K18052; EC 2.7.11.13]
* NOTCH2 (116751643): neurogenic locus notch homolog protein 2 isoform X1 [K20994]
* NOTCH3 (116750838): neurogenic locus notch homolog protein 3 [K20995]
* JAG2 (116749746): protein jagged-2 isoform X1 [K21635]
